Organism: Ceratophyllum demersum
Source: MapMan bin assignment (PLAZA 5.0)

Genes assigned to this bin (1):
- CDE05G1008

MapMan bin: Protein biosynthesis > ribosome biogenesis > small ribosomal subunit (SSU) > SSU processome > pre-40S ribosomal subunit nuclear assembly > UtpB module > assembly factor (UTP6)
Identifier: 17.1.3.2.1.3.6
Parent bin: Protein biosynthesis > ribosome biogenesis > small ribosomal subunit (SSU) > SSU processome > pre-40S ribosomal subunit nuclear assembly > UtpB module
